A KEGG organism pathway
Organism: Litchfieldia suaedae (Prokaryotes > Bacteria > Bacilli > Litchfieldia)
The steps and any description are KEGG's general ones. This genome's genes are matched to them by orthology.

Genes:
- IM538_00870: DNA-directed RNA polymerase subunit alpha [K03040; EC 2.7.7.6]
- rpoB (IM538_00690): DNA-directed RNA polymerase subunit beta [K03043; EC 2.7.7.6]
- rpoC (IM538_00695): DNA-directed RNA polymerase subunit beta' [K03046; EC 2.7.7.6]
- rpoE (IM538_22745): DNA-directed RNA polymerase subunit delta [K03048]
- IM538_10565: DNA-directed RNA polymerase subunit omega [K03060; EC 2.7.7.6]

The pathway described above: RNA polymerase - Litchfieldia suaedae
KEGG pathway csua03020
Class: Genetic Information Processing > Transcription
